L-lysine biosynthesis via DAP pathway in Polynucleobacter aenigmaticus

Class: Amino-acid biosynthesis. Proteins placed by automatic annotation (unreviewed entries).

Sub-pathway: (S)-tetrahydrodipicolinate from L-aspartate
Step 1 of 4: aspartate kinase (EC 2.7.2.4). Genes: CBI30_06495 (A0A254PZK2)
  L-aspartate + ATP = 4-phospho-L-aspartate + ADP [RHEA:23776]
Step 2 of 4: aspartate-semialdehyde dehydrogenase (EC 1.2.1.11). Genes: asd (CBI30_06255, A0A254PYS5)
  L-aspartate 4-semialdehyde + phosphate + NADP(+) = 4-phospho-L-aspartate + NADPH + H(+) [RHEA:24284]
Step 3 of 4: 4-hydroxy-tetrahydrodipicolinate synthase (EC 4.3.3.7). Genes: dapA (CBI30_06420, A0A254PZN4)
  L-aspartate 4-semialdehyde + pyruvate = (2S,4S)-4-hydroxy-2,3,4,5-tetrahydrodipicolinate + H2O + H(+) [RHEA:34171]
Step 4 of 4: 4-hydroxy-tetrahydrodipicolinate reductase (EC 1.17.1.8). Genes: dapB (CBI30_09160, A0A254PUZ8)
  (S)-2,3,4,5-tetrahydrodipicolinate + NADP(+) + H2O = (2S,4S)-4-hydroxy-2,3,4,5-tetrahydrodipicolinate + NADPH + H(+) [RHEA:35331]
  (S)-2,3,4,5-tetrahydrodipicolinate + NAD(+) + H2O = (2S,4S)-4-hydroxy-2,3,4,5-tetrahydrodipicolinate + NADH + H(+) [RHEA:35323]

Sub-pathway: LL-2,6-diaminopimelate from (S)-tetrahydrodipicolinate (succinylase route)
Step 1 of 3: 2,3,4,5-tetrahydropyridine-2,6-dicarboxylate N-succinyltransferase (EC 2.3.1.117). Genes: dapD (CBI30_08975, A0A254PWC7)
  (S)-2,3,4,5-tetrahydrodipicolinate + succinyl-CoA + H2O = (S)-2-succinylamino-6-oxoheptanedioate + CoA [RHEA:17325]
Step 3 of 3: succinyl-diaminopimelate desuccinylase (EC 3.5.1.18). Genes: dapE (CBI30_08980, A0A254PVM5)
  N-succinyl-(2S,6S)-2,6-diaminopimelate + H2O = (2S,6S)-2,6-diaminopimelate + succinate [RHEA:22608]

Sub-pathway: DL-2,6-diaminopimelate from LL-2,6-diaminopimelate
Step 1 of 1: diaminopimelate epimerase (EC 5.1.1.7). Genes: dapF (CBI30_01480, A0A254Q0Z8)
  (2S,6S)-2,6-diaminopimelate = meso-2,6-diaminopimelate [RHEA:15393]

Sub-pathway: L-lysine from DL-2,6-diaminopimelate
Step 1 of 1: diaminopimelate decarboxylase (EC 4.1.1.20). Genes: lysA (CBI30_02330, A0A254Q1C0)
  meso-2,6-diaminopimelate + H(+) = L-lysine + CO2 [RHEA:15101]
